Arginine and proline metabolism in unclassified Christensenellaceae-Catabacteriaceae (metagenomic species pangenome msp_0553)
Subsystem of Gut microbiome atlas model msp_0553, a genome-scale metabolic model of unclassified Christensenellaceae-Catabacteriaceae (metagenomic species pangenome msp_0553). It holds 19 reactions.
The model file names no subsystems; reactions are grouped by the subsystem or pathway that their identifiers have in BiGG, VMH, KEGG or MetaCyc, so a group may be only a fragment of its pathway.

1. L-Arginine carboxy-lyase, EC 4.1.1.19
   L-Arginine + H+ → CO2 + Agmatine  (cytosol)

2. N-Carbamoylputrescine amidohydrolase, EC 3.5.1.53
   H2O + 2 H+ + N-Carbamoylputrescine → CO2 + NH3 + Putrescine  (cytosol)

3. Acetyl-CoA:alkane-alpha,omega-diamine N-acetyltransferase, EC 2.3.1.57
   Acetyl-CoA + Putrescine → CoA + H+ + N-Acetylputrescine  (cytosol)

4. putrescine:2-oxoglutarate aminotransferase, EC 2.6.1.29, 2.6.1.82
   2-Oxoglutarate + Putrescine ⇌ L-Glutamate + 4-Aminobutanal  (cytosol)

5. ATP:L-glutamate 5-phosphotransferase, EC 2.7.2.11
   ATP + L-Glutamate + H+ ⇌ ADP + L-Glutamyl 5-phosphate  (cytosol)

6. L-Glutamate-5-semialdehyde:NADP+ 5-oxidoreductase (phosphorylationg), EC 1.2.1.41
   NADP + Phosphate + L-Glutamate5-semialdehyde ⇌ NADPH + L-Glutamyl 5-phosphate  (cytosol)

7. N2-Acetyl-L-ornithine:L-glutamate N-acetyltransferase, EC 2.3.1.35
   L-Glutamate + N-Acetylornithine ⇌ Ornithine + N-Acetyl-L-glutamate  (cytosol)

8. L-Ornithine carboxy-lyase, EC 4.1.1.17
   Ornithine + H+ → CO2 + Putrescine  (cytosol)

9. ATP:N-acetyl-L-glutamate 5-phosphotransferase, EC 2.7.2.8
   ATP + H+ + N-Acetyl-L-glutamate ⇌ ADP + n-acetylglutamyl-phosphate  (cytosol)

10. N-Acetyl-L-glutamate-5-semialdehyde:NADP+ 5-oxidoreductase, EC 1.2.1.38
   NADP + Phosphate + 2-Acetamido-5-oxopentanoate ⇌ NADPH + n-acetylglutamyl-phosphate  (cytosol)

11. N2-Acetyl-L-ornithine:2-oxoglutarate aminotransferase, EC 2.6.1.11
   2-Oxoglutarate + N-Acetylornithine ⇌ L-Glutamate + 2-Acetamido-5-oxopentanoate  (cytosol)

12. 4-Aminobutyraldehyde:NAD+ oxidoreductase, EC 1.2.1.3
   H2O + NADP + 4-Aminobutanal → NADPH + 2 H+ + GABA  (cytosol)

13. 4-aminobutanal:NAD+ 1-oxidoreductase, EC 1.2.1.19, 1.2.1.3
   H2O + NAD + 4-Aminobutanal → NADH + 2 H+ + GABA  (cytosol)

14. L-Proline:NAD+ 5-oxidoreductase, EC 1.5.1.2
   NAD + L-Proline ⇌ NADH + H+ + 1-Pyrroline-5-carboxylate  (cytosol)

15. L-Proline:NADP+ 5-oxidoreductase, EC 1.5.1.2
   NADP + L-Proline ⇌ NADPH + H+ + 1-Pyrroline-5-carboxylate  (cytosol)

16. trans-4-Hydroxy-L-proline:NAD+ 5-oxidoreductase, EC 1.5.1.2, 1.5.1.12
   NAD + trans-4-Hydroxy-L-proline ⇌ NADH + H+ + 3-Hydroxy-L-1-pyrroline-5-carboxylate  (cytosol)

17. trans-4-Hydroxy-L-proline:NADP+ 5-oxidoreductase, EC 1.5.1.2, 1.5.1.12
   NADP + trans-4-Hydroxy-L-proline ⇌ NADPH + H+ + 3-Hydroxy-L-1-pyrroline-5-carboxylate  (cytosol)

18. N4-Acetylaminobutanal:NAD+ oxidoreductase, EC 1.2.1.3
   H2O + NAD + N4-Acetylaminobutanal → NADH + 2 H+ + 4-Acetamidobutanoate  (cytosol)

19. rxn05124, EC 1.4.3.-
   H2O + O2 + gamma-L-Glutamylputrescine → NH3 + H2O2 + gamma-glutamyl-gamma-butyraldehyde  (cytosol)